# tetrapyrrole synthesis > uroporphyrinogen decarboxylase

Organism: Chlamydomonas reinhardtii
Source: MapMan bin assignment (MapMan 3, JGI v5.5)

Genes assigned to this bin (3):
- CHLRE_02g073700v5 (uncharacterized protein)
- CHLRE_11g467700v5 (uncharacterized protein)
- CHLRE_02g076300v5 (uncharacterized protein)

Identifier: 19.7
Parent bin: tetrapyrrole synthesis
